Cell division > cell cycle organisation > sister chromatid separation > cohesin dissociation > centromeric cohesion protection factor (PANS1)
Arabidopsis thaliana, MapMan bin assignment (MapMan store resource 532)

Identifier: 13.2.5.4.1
Parent bin: Cell division > cell cycle organisation > sister chromatid separation > cohesin dissociation

Genes assigned to this bin (2):
- AT5G12360 (uncharacterized protein)
- AT3G14190 (uncharacterized protein)
